Organism: Salinimonas sediminis. Proteins placed by automatic annotation (unreviewed entries).

Sub-pathway: FMN from riboflavin (ATP route)
Step 1 of 1: riboflavin kinase (EC 2.7.1.26); FAD synthase (EC 2.7.7.2). Genes: D0Y50_13240 (A0A346NNX1)
  riboflavin + ATP = FMN + ADP + H(+) [RHEA:14357]
  FMN + ATP + H(+) = FAD + diphosphate [RHEA:17237]

Pathway: FMN biosynthesis (cofactor biosynthesis) in Salinimonas sediminis.
